Tetrahydrofolate biosynthesis in Hymenobacter psychrophilus

Class: Cofactor biosynthesis. Proteins placed by automatic annotation (unreviewed entries).

Sub-pathway: 2-amino-4-hydroxy-6-hydroxymethyl-7,8-dihydropteridine diphosphate from 7,8-dihydroneopterin triphosphate
Step 3 of 4: dihydroneopterin aldolase (EC 4.1.2.25). Genes: SAMN04488069_104121 (A0A1H3FN25)
  7,8-dihydroneopterin = 6-hydroxymethyl-7,8-dihydropterin + glycolaldehyde [RHEA:10540]

Sub-pathway: 5,6,7,8-tetrahydrofolate from 7,8-dihydrofolate
Step 1 of 1: dihydrofolate reductase (EC 1.5.1.3). Genes: SAMN04488069_10166 (A0A1H3AW91)
  (6S)-5,6,7,8-tetrahydrofolate + NADP(+) = 7,8-dihydrofolate + NADPH + H(+) [RHEA:15009]

Not placed at a step:
Other members. Genes: SAMN04488069_107175 (A0A1H3IVV5)
